Pathway: Galactose metabolism - Malaciobacter molluscorum
KEGG pathway amol00052
Organism: Malaciobacter molluscorum (Prokaryotes > Bacteria > Campylobacterota > Malaciobacter)
The steps and any description are KEGG's general ones. This genome's genes are matched to them by orthology.
Class: Metabolism > Carbohydrate metabolism

[Reactions]
D-Glucose 1-phosphate <=> UDP-glucose. UTP + D-Glucose 1-phosphate <=> Diphosphate + UDP-glucose (R00289, EC 2.7.7.9). Catalysed by UTP--glucose-1-phosphate uridylyltransferase: galU (AMOL_0765).
D-Glucose 1-phosphate <=> alpha-D-Glucose 6-phosphate (R00959, EC 5.4.2.2). Catalysed by phosphomannomutase / phosphoglucomutase: AMOL_0028.
